L-isoleucine biosynthesis in Hyphomonas chukchiensis

Class: Amino-acid biosynthesis. Proteins placed by automatic annotation (unreviewed entries).

Sub-pathway: L-isoleucine from 2-oxobutanoate
Step 1 of 4: acetolactate synthase (EC 2.2.1.6). Genes: HY30_06800 (A0A062UGI3), HY30_06810 (A0A062UL32)
  2 pyruvate + H(+) = (2S)-2-acetolactate + CO2 [RHEA:25249]
Step 2 of 4: ketol-acid reductoisomerase (NADP(+)) (EC 1.1.1.86); ketol-acid reductoisomerase [NAD(P)(+)] (EC 1.1.1.383). Genes: ilvC (HY30_06790, A0A062U8Y8)
  (2R)-2,3-dihydroxy-3-methylbutanoate + NADP(+) = (2S)-2-acetolactate + NADPH + H(+) [RHEA:22068]
  (2R,3R)-2,3-dihydroxy-3-methylpentanoate + NADP(+) = (S)-2-ethyl-2-hydroxy-3-oxobutanoate + NADPH + H(+) [RHEA:13493]
Step 3 of 4: dihydroxy-acid dehydratase (EC 4.2.1.9). Genes: ilvD (HY30_18085, A0A062ULA9)
  (2R)-2,3-dihydroxy-3-methylbutanoate = 3-methyl-2-oxobutanoate + H2O [RHEA:24809]
  (2R,3R)-2,3-dihydroxy-3-methylpentanoate = (S)-3-methyl-2-oxopentanoate + H2O [RHEA:27694]
Step 4 of 4: branched-chain-amino-acid transaminase (EC 2.6.1.42). Genes: ilvE (HY30_06105, A0A062U8P6)
  L-leucine + 2-oxoglutarate = 4-methyl-2-oxopentanoate + L-glutamate [RHEA:18321]
  L-isoleucine + 2-oxoglutarate = (S)-3-methyl-2-oxopentanoate + L-glutamate [RHEA:24801]
  L-valine + 2-oxoglutarate = 3-methyl-2-oxobutanoate + L-glutamate [RHEA:24813]
